Glutamate metabolism in Vibrio litoralis DSM 17657
Subsystem of EMBL GEMs Vibrio litoralis DSM 17657, a genome-scale metabolic model of Vibrio litoralis DSM 17657. It holds 6 reactions and 8 genes.
The model file names no subsystems; reactions are grouped by the subsystem or pathway that their identifiers have in BiGG, VMH, KEGG or MetaCyc, so a group may be only a fragment of its pathway.

- L-Glutamine + H2O → L-Glutamate + Ammonium in the periplasm. Glutaminase (EC 6.3.5.5), encoded by WP_027697378.1.
- ATP + L-Glutamate + Ammonium → ADP + L-Glutamine + H+ + Phosphate in the cytosol. Glutamine synthetase (EC 6.3.1.2), encoded by WP_027698038.1.
- L-Glutamine + H2O → L-Glutamate + Ammonium in the cytosol. Glutaminase (EC 6.3.5.5), encoded by WP_027697696.1 or WP_038149897.1.
- L-Glutamate + H2O + NAD+ → 2-Oxoglutarate + H+ + NADH + Ammonium in the cytosol. Glutamate dehydrogenase  NAD (EC 1.4.1.4), encoded by WP_027695900.1.
- L-Glutamate + H2O + NADP+ ⇌ 2-Oxoglutarate + H+ + NADPH + Ammonium in the cytosol. Glutamate dehydrogenase (NADP) (EC 1.4.1.4), encoded by WP_027697477.1.
- 2-Oxoglutarate + L-Glutamine + H+ + NADPH → 2 L-Glutamate + NADP+ in the cytosol. Glutamate synthase (NADPH) (EC 1.4.1.13), encoded by WP_027696267.1 and WP_027696268.1.